pyrimidine deoxyribonucleotides de novo biosynthesis I

Organism: Oryza nivara
Source: OnivaraCyc enzyme list, placed on PMN pathways by enzyme name (computationally predicted pathway/genome database)

Steps:
1. UDP + a reduced thioredoxin => dUDP + an oxidized thioredoxin + H2O (EC 1.17.4.1; UDPREDUCT-RXN)
   enzyme: ribonucleoside-diphosphate reductase, encoded by ONIVA06G11420, ONIVA06G01930, ONIVA01G08140, ONIVA02G38460
2. ATP + dUDP => ADP + dUTP (EC 2.7.4.6; DUDPKIN-RXN)
   no enzyme is linked to this step in the database
3. dUTP + H2O => H+ + dUMP + diphosphate (EC 3.6.1.23, 3.6.1.9; DUTP-PYROP-RXN)
   enzyme: dUTP diphosphatase, encoded by ONIVA03G30110
4. a 5,10-methylenetetrahydrofolate + dUMP => dTMP + a 7,8-dihydrofolate (EC 2.1.1.45; THYMIDYLATESYN-RXN)
   enzyme: thymidylate synthase, encoded by ONIVA12G10570, ONIVA11G04960
5. ATP + dTMP => ADP + dTDP (EC 2.7.4.12, 2.7.4.13, 2.7.4.9; DTMPKI-RXN)
   enzyme: dTMP kinase, encoded by ONIVA06G10450, ONIVA05G04540, ONIVA07G23530
6. ATP + dTDP => ADP + dTTP (EC 2.7.4.6; DTDPKIN-RXN)
   no enzyme is linked to this step in the database
7. H2O + CTP => H+ + phosphate + CDP (EC 3.6.1.15; RXN-12195)
   no enzyme is linked to this step in the database
8. CDP + a reduced thioredoxin => dCDP + an oxidized thioredoxin + H2O (EC 1.17.4.1; CDPREDUCT-RXN)
   enzyme: ribonucleoside-diphosphate reductase, encoded by ONIVA06G11420, ONIVA06G01930, ONIVA01G08140, ONIVA02G38460
9. ATP + dCDP => ADP + dCTP (EC 2.7.4.6; DCDPKIN-RXN)
   no enzyme is linked to this step in the database

Genes (10): ONIVA06G11420, ONIVA06G01930, ONIVA01G08140, ONIVA02G38460, ONIVA03G30110, ONIVA12G10570, ONIVA11G04960, ONIVA06G10450, ONIVA05G04540, ONIVA07G23530

Identifier: PWY-7184
Pathway class: Metabolic Clusters; Pyrimidine Deoxyribonucleotide De Novo Biosynthesis
Part of: superpathway of pyrimidine deoxyribonucleotides de novo biosynthesis; superpathway of pyrimidine deoxyribonucleotides de novo biosynthesis (E. coli)
Evidence in the reference record: experimental

Summary (from the reference record of this pathway):
General Background Pyrimidine and purine nucleoside triphosphates are the activated precursors of DNA and RNA. The pyrimidine deoxyribonucleoside triphosphates dCTP and dTTP are incorporated into DNA while the ribonucleoside triphosphates CTP and UTP are incorporated into RNA. In addition, their diphosphates form activated derivatives of other molecules, such as UDP-α-D-glucose, CMP-3-deoxy-β-D-manno-octulosonate and dTDP-α-D-fucopyranose, for use in biosynthesis of polysaccharides, glycoproteins and phospholipids [PMID 9576794, 12369616, 16024685, 16669783]. In addition to de novo biosynthesis, salvage pathways reutilize exogenous free bases and nucleosides and some of the resulting pyrimidine nucleotides can enter the de novo biosynthesis pathways (see pyrimidine ribonucleosides salvage I, pyrimidine nucleobases salvage I and pyrimidine deoxyribonucleosides salvage). The de novo biosynthetic pathways consume relatively large amounts of high energy phosphate and reducing power, and thus organisms prefer to use salvage pathways when possible. However, the de novo biosynthetic pathways are necessary when exogenous precursors are limiting. In order to conserve resources, the de novo pathways are regulated both by allosteric enzymes and at the gene expression level. These essential, evolutionarily conserved biosynthetic and salvage pathways are found in both prokaryotes and eukaryotes. About This Pathway The pathway shown here illustrates the most common route in which pyrimidine ribonucleotides (CDP and UDP) are converted to their corresponding deoxyribonucleotides, and the DNA-specific thymine deoxyribonucleoside triphosphate dTTP is formed. It is found in archaea, bacteria, fungi, plants and animals. Deoxyribonucleotides are synthesized by reduction of ribonucleotides at the C2' position, which in this pathway is catalyzed by the rate-limiting enzyme EC 1.17.4.1, ribonucleoside-diphosphate reductase. Since this enzyme, which plays a central role in DNA replication and repair, can only perform the reduction of nucleoside-diphosphates, the conversion of the product of de novo biosynthesis, UMP, to a deoxyuridine form requires phosphorylation to UDP followed by reduction to dUDP. Likewise, reduction of the first cytidine-nucleotide that is formed de novo, CTP, to a deoxycytidine form requires dephosphorylation to CDP followed by reduction to dCDP. Formation of the DNA-specific end product dTTP requires reductive methylation of dUMP to dTMP by 5,10-methylenetetrahydropteroyl mono-L-glutamate catalyzed by thymidylate synthase, EC 2.1.1.45 (some organisms have an alternative enzyme, as described in pyrimidine deoxyribonucleotides de novo biosynthesis III). The enzyme only accepts the mono-phosphorylated form dUMP. Thus, the first deoxyuridine nucleotide that is formed, dUDP, needs to be converted to the monophosphate form before it can be reduced/methylated. This is achieved in two steps - phosphorylation to dUTP, followed by the removal of a diphosphate group, resulting in dUMP. Once dTMP is formed, two phosphorylations follow to form dTTP. The first step is catalyzed by the highly specific thymidylate kinase, while the second step is catalyzed by the broad substrate range enzyme nucleoside diphosphate kinase. In organisms that contain the enzyme dCTP deaminase (EC 3.5.4.13"), a second route forms dUMP from dCDP (see pyrimidine deoxyribonucleotides de novo biosynthesis II).
